Pathway: Lysine biosynthesis - Kaistella carnis
KEGG pathway ccas00300
Organism: Kaistella carnis (Prokaryotes > Bacteria > Bacteroidota > Kaistella)
Projected from a reference pathway through KEGG orthologs, so not all of it need apply to this organism.
Class: Metabolism > Amino acid metabolism

## Lysine biosynthesis, succinyl-DAP pathway, aspartate => lysine (module M00016, partly present)
1. L-Aspartate => 4-Phospho-L-aspartate. ATP + L-Aspartate <=> ADP + 4-Phospho-L-aspartate (R00480, EC 2.7.2.4). Catalysed by aspartate kinase: EIB73_13810; bifunctional aspartokinase / homoserine dehydrogenase 1: EIB73_08720.
2. 4-Phospho-L-aspartate => L-Aspartate 4-semialdehyde. L-Aspartate 4-semialdehyde + Orthophosphate + NADP+ <=> 4-Phospho-L-aspartate + NADPH + H+ (R02291, EC 1.2.1.11). Catalysed by aspartate-semialdehyde dehydrogenase: EIB73_09320.
3. L-Aspartate 4-semialdehyde => (2S,4S)-4-Hydroxy-2,3,4,5-tetrahydrodipicolinate. L-Aspartate 4-semialdehyde + Pyruvate <=> (2S,4S)-4-Hydroxy-2,3,4,5-tetrahydrodipicolinate + H2O (R10147, EC 4.3.3.7). Catalysed by 4-hydroxy-tetrahydrodipicolinate synthase: EIB73_14385.
4. (2S,4S)-4-Hydroxy-2,3,4,5-tetrahydrodipicolinate => 2,3,4,5-Tetrahydrodipicolinate. 2,3,4,5-Tetrahydrodipicolinate + NAD+ + H2O <=> (2S,4S)-4-Hydroxy-2,3,4,5-tetrahydrodipicolinate + NADH + H+ (R04198, EC 1.17.1.8). Catalysed by 4-hydroxy-tetrahydrodipicolinate reductase: dapB (EIB73_00810). Alternatively: 2,3,4,5-Tetrahydrodipicolinate + NADP+ + H2O <=> (2S,4S)-4-Hydroxy-2,3,4,5-tetrahydrodipicolinate + NADPH + H+ (R04199, EC 1.17.1.8). Catalysed by 4-hydroxy-tetrahydrodipicolinate reductase: dapB.
5. 2,3,4,5-Tetrahydrodipicolinate => N-Succinyl-2-L-amino-6-oxoheptanedioate. Succinyl-CoA + 2,3,4,5-Tetrahydrodipicolinate + H2O <=> CoA + N-Succinyl-2-L-amino-6-oxoheptanedioate (R04365, EC 2.3.1.117). Catalysed by 2,3,4,5-tetrahydropyridine-2,6-dicarboxylate N-succinyltransferase: EIB73_01180.
6. N-Succinyl-2-L-amino-6-oxoheptanedioate <=> N-Succinyl-LL-2,6-diaminoheptanedioate. N-Succinyl-LL-2,6-diaminoheptanedioate + 2-Oxoglutarate <=> N-Succinyl-2-L-amino-6-oxoheptanedioate + L-Glutamate (R04475, EC 2.6.1.17). Catalysed by acetylornithine/N-succinyldiaminopimelate aminotransferase: EIB73_05280.
7. N-Succinyl-LL-2,6-diaminoheptanedioate => LL-2,6-Diaminoheptanedioate. Reaction R02734. No gene is listed for this step.
8. LL-2,6-Diaminoheptanedioate <=> meso-2,6-Diaminoheptanedioate (R02735, EC 5.1.1.7). Catalysed by diaminopimelate epimerase: EIB73_00460.
9. meso-2,6-Diaminoheptanedioate => L-Lysine. meso-2,6-Diaminoheptanedioate <=> L-Lysine + CO2 (R00451, EC 4.1.1.20). Catalysed by diaminopimelate decarboxylase: lysA (EIB73_11140).

## Further reactions
- meso-2,6-Diaminoheptanedioate => UDP-N-acetylmuramoyl-L-alanyl-gamma-D-glutamyl-meso-2,6-diaminopimelate. ATP + UDP-N-acetylmuramoyl-L-alanyl-D-glutamate + meso-2,6-Diaminoheptanedioate <=> ADP + Orthophosphate + UDP-N-acetylmuramoyl-L-alanyl-gamma-D-glutamyl-meso-2,6-diaminopimelate (R02788, EC 6.3.2.13). Catalysed by UDP-N-acetylmuramoyl-L-alanyl-D-glutamate--2,6-diaminopimelate ligase: EIB73_10050.
- UDP-N-acetylmuramoyl-L-alanyl-gamma-D-glutamyl-meso-2,6-diaminopimelate => UDP-N-acetylmuramoyl-L-alanyl-D-glutamyl-6-carboxy-L-lysyl-D-alanyl-D-alanine. ATP + UDP-N-acetylmuramoyl-L-alanyl-gamma-D-glutamyl-meso-2,6-diaminopimelate + D-Alanyl-D-alanine <=> ADP + Orthophosphate + UDP-N-acetylmuramoyl-L-alanyl-D-glutamyl-6-carboxy-L-lysyl-D-alanyl-D-alanine (R04617, EC 6.3.2.10). Catalysed by Alr-MurF fusion protein: EIB73_10370; UDP-N-acetylmuramoyl-tripeptide--D-alanyl-D-alanine ligase: murF (EIB73_00195).
- L-Homoserine <=> L-Aspartate 4-semialdehyde. L-Homoserine + NAD+ <=> L-Aspartate 4-semialdehyde + NADH + H+ (R01773, EC 1.1.1.3). Catalysed by bifunctional aspartokinase / homoserine dehydrogenase 1: EIB73_08720.
- L-Homoserine <=> L-Aspartate 4-semialdehyde. L-Homoserine + NADP+ <=> L-Aspartate 4-semialdehyde + NADPH + H+ (R01775, EC 1.1.1.3). Catalysed by bifunctional aspartokinase / homoserine dehydrogenase 1: EIB73_08720.
